One subsystem of EMBL GEMs Mycobacterium saskatchewanense DSM 44616, a genome-scale metabolic model of Mycobacterium saskatchewanense DSM 44616: 8 reactions and 12 genes.
The model file names no subsystems; reactions are grouped by the subsystem or pathway that their identifiers have in BiGG, VMH, KEGG or MetaCyc, so a group may be only a fragment of its pathway.

1. BMNMSHS
   Mycothiol (reduced) + Bimane -> 2 H+ + Bimane conjugated mycothiol (mtb)  (cytosol)

2. Cys-1D-myo-inositol 2-deoxy-D-glucopyranoside synthase
   ATP + L-Cysteine + 1D-myo-inositol 2-deoxy-D-glucopyranoside -> AMP + 2 H+ + Diphosphate + Cys-1D-myo-inositol 2-deoxy-D-glucopyranoside  (cytosol)
   Genes: mshC [WP_085254053_1]

3. CYTBD2
   2 H+ [cytosol] + Menaquinol 8 [cytosol] + 0.5 O2 [cytosol] -> H2O [cytosol] + Menaquinone 8 [cytosol] + 2 H+ [extracellular space]
   Genes: cydC [WP_085253774_1] and cydD [WP_085253775_1] and cydB [WP_085253776_1] and G6N56_RS01920 [WP_085253777_1]

4. Formyl coa hydrolase, EC 3.1.2.10
   Formyl-CoA + H2O -> CoA + Formate + H+  (cytosol)
   Genes: tesB [WP_085257697_1]

5. MYCTR
   NADP+ + 2 Mycothiol (reduced) <-> H+ + NADPH + Mycothiol (oxidized - dimer)  (cytosol)
   Genes: mtr [WP_085256323_1]

6. MYCTR2
   Oxidized glutathione + 2 Mycothiol (reduced) <-> 2 Reduced glutathione + Mycothiol (oxidized - dimer)  (cytosol)
   Genes: mtr [WP_085256323_1]

7. Peroxidase (multiple substrates), EC 1.11.1.7
   Hydrogen peroxide + Methanol -> Formaldehyde + 2 H2O  (cytosol)
   Genes: katG [WP_085257236_1]

8. Aldehyde dehydrogenase  formaldehyde  NAD, EC 1.2.1.46
   Formaldehyde + H2O + NAD+ -> Formate + 2 H+ + NADH  (cytosol)
   Genes: G6N56_RS06045 [WP_085254596_1] or G6N56_RS26070 [WP_085254991_1] or G6N56_RS17575 [WP_085256484_1] or G6N56_RS03815 [WP_085257182_1]

Subsystem: Redox Metabolism